Organism: Thermaerobacillus caldiproteolyticus. Proteins placed by automatic annotation (unreviewed entries).

Sub-pathway: (S)-malate from isocitrate
Step 2 of 2: malate synthase (EC 2.3.3.9). Genes: glcB (HNR31_002662, A0A7V9Z887)
  glyoxylate + acetyl-CoA + H2O = (S)-malate + CoA + H(+) [RHEA:18181]

Pathway: glyoxylate cycle (carbohydrate metabolism) in Thermaerobacillus caldiproteolyticus.
